D-ribose degradation in Paenibacillus curdlanolyticus YK9

Class: Carbohydrate metabolism. Proteins placed by automatic annotation (unreviewed entries).

Sub-pathway: D-ribose 5-phosphate from beta-D-ribopyranose
Step 2 of 2: ribokinase (EC 2.7.1.15). Genes: rbsK (PaecuDRAFT_3772, E0IDN1)
  D-ribose + ATP = D-ribose 5-phosphate + ADP + H(+) [RHEA:13697]
